Organism: Homo sapiens
Evidence: text mining, prediction, high-throughput screens or automatic expansion of pathway diagrams; not curated as such by hand

Text-mined or predicted regulation:
- Transcription factors without a cited paper, each regulates transcription of [this gene product]: CTCF, E2F4, ESR1, FOXP1, GATA2, MITF, PRDM14, STAT1, TFAP2C [PAZAR, DoRothEA confidence D]; E2F1, EGR1 [PAZAR, ReMap, DoRothEA confidence B]; FOXA1 [ENCODE-proximal, PAZAR, DoRothEA confidence D]; FOXA2, NR3C1 [ENCODE-proximal]; MAZ [ARACNe-GTEx, ReMap, DoRothEA confidence C]; MXI1 [ReMap, DoRothEA confidence D]; MYC [ENCODE-proximal, ReMap, DoRothEA confidence D]; RFX5 [ENCODE-proximal, HOCOMOCO, ReMap, DoRothEA confidence C]

Target: SOX12
Identifier: O15370
Protein name: Transcription factor SOX-12